# Butanoate metabolism - Sinorhizobium garamanticum
KEGG pathway egi00650
Organism: Sinorhizobium garamanticum (Prokaryotes > Bacteria > Alphaproteobacteria > Sinorhizobium)
The steps and any description are KEGG's general ones. This genome's genes are matched to them by orthology.
Class: Metabolism > Carbohydrate metabolism

[GABA (gamma-Aminobutyrate) shunt (module M00027, partly present)]
1. L-Glutamate => 4-Aminobutanoate. Reaction R00261. No gene is listed for this step.
2. 4-Aminobutanoate <=> Succinate semialdehyde. 4-Aminobutanoate + 2-Oxoglutarate <=> Succinate semialdehyde + L-Glutamate (R01648, EC 2.6.1.19). Catalysed by 4-aminobutyrate aminotransferase: PZN02_004053.
3. Succinate semialdehyde => Succinate. Succinate semialdehyde + NAD+ + H2O <=> Succinate + NADH + H+ (R00713, EC 1.2.1.16). Catalysed by succinate-semialdehyde dehydrogenase / glutarate-semialdehyde dehydrogenase: gabD (PZN02_001235), PZN02_004052, PZN02_005000. Alternatively: Succinate semialdehyde + NADP+ + H2O <=> Succinate + NADPH + H+ (R00714, EC 1.2.1.16, 1.2.1.79). Catalysed by succinate-semialdehyde dehydrogenase / glutarate-semialdehyde dehydrogenase: gabD, PZN02_004052, PZN02_005000.

[Ketone body biosynthesis, acetyl-CoA => acetoacetate/3-hydroxybutyrate/acetone (module M00088, partly present)]
1. Acetyl-CoA <=> Acetoacetyl-CoA. 2 Acetyl-CoA <=> CoA + Acetoacetyl-CoA (R00238, EC 2.3.1.9). Catalysed by acetyl-CoA C-acetyltransferase: PZN02_000312, PZN02_000685, PZN02_001327, PZN02_001621, PZN02_005028, PZN02_005854, PZN02_005924.
2. Acetoacetyl-CoA + Acetyl-CoA => (S)-3-Hydroxy-3-methylglutaryl-CoA. Reaction R01978. No gene is listed for this step.
3. (S)-3-Hydroxy-3-methylglutaryl-CoA => Acetoacetate + Acetyl-CoA. (S)-3-Hydroxy-3-methylglutaryl-CoA <=> Acetyl-CoA + Acetoacetate (R01360, EC 4.1.3.4). Catalysed by hydroxymethylglutaryl-CoA lyase: PZN02_005150.
4. Acetoacetate <=> (R)-3-Hydroxybutanoate. (R)-3-Hydroxybutanoate + NAD+ <=> Acetoacetate + NADH + H+ (R01361, EC 1.1.1.30). Catalysed by 3-hydroxybutyrate dehydrogenase: PZN02_002281, PZN02_004202, PZN02_005915, PZN02_005934.
5. From the product of step 3: Acetoacetate => Acetone. Reaction R01366. No gene is listed for this step.

[Further reactions]
Acetoacetate => Acetoacetyl-CoA. ATP + Acetoacetate + CoA <=> AMP + Diphosphate + Acetoacetyl-CoA (R01357, EC 6.2.1.16). Catalysed by acetoacetyl-CoA synthetase: PZN02_000515.
Succinate <=> Fumarate. Quinone + Succinate <=> Hydroquinone + Fumarate (R02164, EC 1.3.5.1). Catalysed by succinate dehydrogenase flavoprotein subunit: sdhA (PZN02_001469); succinate dehydrogenase iron-sulfur subunit: PZN02_001471; succinate dehydrogenase cytochrome b subunit: sdhC (PZN02_001467); succinate dehydrogenase membrane anchor subunit: sdhD (PZN02_001468).
(R)-Malate <=> Pyruvate. (R)-Malate + NAD+ <=> Pyruvate + CO2 + NADH + H+ (R00215, EC 1.1.1.83). Catalysed by tartrate dehydrogenase/decarboxylase / D-malate dehydrogenase: PZN02_004999.
Pyruvate => (S)-2-Acetolactate. (S)-2-Acetolactate + CO2 <=> 2 Pyruvate (R00226, EC 2.2.1.6). Catalysed by acetolactate synthase I/II/III large subunit: PZN02_000651, PZN02_002478, PZN02_002590; acetolactate synthase I/III small subunit: ilvN (PZN02_002591).
(R)-Acetoin <=> (R,R)-Butane-2,3-diol. (R,R)-Butane-2,3-diol + NAD+ <=> (R)-Acetoin + NADH + H+ (R02946, EC 1.1.1.4). Catalysed by (R,R)-butanediol dehydrogenase / meso-butanediol dehydrogenase / diacetyl reductase: PZN02_005227.
Diacetyl => (R)-Acetoin. (R)-Acetoin + NAD+ <=> Diacetyl + NADH + H+ (R02855, EC 1.1.1.303). Catalysed by (R,R)-butanediol dehydrogenase / meso-butanediol dehydrogenase / diacetyl reductase: PZN02_005227.
Crotonoyl-CoA <=> (S)-3-Hydroxybutanoyl-CoA. (S)-3-Hydroxybutanoyl-CoA <=> Crotonoyl-CoA + H2O (R03026, EC 4.2.1.150, 4.2.1.17). Catalysed by enoyl-CoA hydratase: PZN02_000852; short-chain-enoyl-CoA hydratase: PZN02_001287, PZN02_002409; 3-hydroxyacyl-CoA dehydrogenase / enoyl-CoA hydratase / 3-hydroxybutyryl-CoA epimerase: PZN02_000686, PZN02_005027.
(S)-3-Hydroxybutanoyl-CoA <=> Acetoacetyl-CoA. (S)-3-Hydroxybutanoyl-CoA + NAD+ <=> Acetoacetyl-CoA + NADH + H+ (R01975, EC 1.1.1.35). Catalysed by 3-hydroxyacyl-CoA dehydrogenase / enoyl-CoA hydratase / 3-hydroxybutyryl-CoA epimerase: PZN02_000686, PZN02_005027.
(S)-3-Hydroxybutanoyl-CoA <=> Acetoacetyl-CoA. (S)-3-Hydroxybutanoyl-CoA + NADP+ <=> Acetoacetyl-CoA + NADPH + H+ (R01976, EC 1.1.1.157). Catalysed by 3-hydroxybutyryl-CoA dehydrogenase: PZN02_001912.
(S)-3-Hydroxybutanoyl-CoA <=> (R)-3-Hydroxybutanoyl-CoA (R03276, EC 5.1.2.3). Catalysed by 3-hydroxyacyl-CoA dehydrogenase / enoyl-CoA hydratase / 3-hydroxybutyryl-CoA epimerase: PZN02_000686, PZN02_005027.
(R)-3-Hydroxybutanoyl-CoA <=> Acetoacetyl-CoA. (R)-3-Hydroxybutanoyl-CoA + NADP+ <=> Acetoacetyl-CoA + NADPH + H+ (R01977, EC 1.1.1.36). Catalysed by acetoacetyl-CoA reductase: PZN02_001328.
(R)-3-Hydroxybutanoyl-CoA <=> Poly-beta-hydroxybutyrate. n (R)-3-Hydroxybutanoyl-CoA <=> Poly-beta-hydroxybutyrate + n CoA (R04254, EC 2.3.1.304). Catalysed by poly[(R)-3-hydroxyalkanoate] polymerase subunit PhaC: phaC (PZN02_003561).
Poly-beta-hydroxybutyrate <=> (R)-3-((R)-3-Hydroxybutanoyloxy)butanoate. Poly-beta-hydroxybutyrate + H2O <=> Poly[(R)-3-hydroxybutanoate]x + (R)-3-((R)-3-Hydroxybutanoyloxy)butanoate (R05118, EC 3.1.1.75). Catalysed by poly(3-hydroxybutyrate) depolymerase: phaZ (PZN02_001225).
2-Hydroxyglutarate <=> 2-Hydroxyglutaryl-CoA. Acetyl-CoA + 2-Hydroxyglutarate <=> Acetate + 2-Hydroxyglutaryl-CoA (R04000, EC 2.8.3.12). Catalysed by glutaconate CoA-transferase, subunit B: PZN02_005630.
meso-2,3-Butanediol <=> (S)-Acetoin. meso-2,3-Butanediol + NAD+ <=> (S)-Acetoin + NADH + H+ (R10504, EC 1.1.1.-). Catalysed by (R,R)-butanediol dehydrogenase / meso-butanediol dehydrogenase / diacetyl reductase: PZN02_005227.

[Other genes on the map]
PZN02_005631: CoA transferase subunit
PZN02_005856: CoA transferase subunit
PZN02_005926: CoA transferase subunit
PZN02_005855: 3-oxoacid CoA-transferase subunit
PZN02_005925: 3-oxoacid CoA-transferase subunit
